Protein modification > glycosylation > N-linked glycosylation > complex N-glycan maturation > class-I alpha-mannosidase I
Olea europaea, MapMan bin assignment (PLAZA 5.0)

Identifier: 18.1.1.6.3
Parent bin: Protein modification > glycosylation > N-linked glycosylation > complex N-glycan maturation

Genes assigned to this bin (2):
- Oeu001810.2
- Oeu054012.1
